MapMan bin: Protein modification > glycosylation > N-linked glycosylation > dolichol-phosphate-linked oligosaccharide precursor assembly > alpha-1,6 mannosyltransferase (ALG12)
Species: Aegilops tauschii
Database: MapMan bin assignment (PLAZA 5.0)
Identifier: 18.1.1.4.6
Parent bin: Protein modification > glycosylation > N-linked glycosylation > dolichol-phosphate-linked oligosaccharide precursor assembly

Genes assigned to this bin (1):
- AET2Gv20875000
